# Polyketide sugar unit biosynthesis - Aureibaculum algae
KEGG pathway fbe00523
Organism: Aureibaculum algae (Prokaryotes > Bacteria > Bacteroidota > Aureibaculum)
Projected from a reference pathway through KEGG orthologs, so not all of it need apply to this organism.
Class: Metabolism > Metabolism of terpenoids and polyketides

## dTDP-L-Rha biosynthesis, Glc-1P => dTDP-L-Rha (module M00793, complete in this genome)
1) D-Glucose 1-phosphate => dTDP-glucose. dTTP + D-Glucose 1-phosphate <=> Diphosphate + dTDP-glucose (R02328, EC 2.7.7.24). Catalysed by glucose-1-phosphate thymidylyltransferase: rfbA (FF125_01520), FF125_21220.
2) dTDP-glucose => dTDP-4-oxo-6-deoxy-D-glucose. dTDP-glucose <=> dTDP-4-oxo-6-deoxy-D-glucose + H2O (R06513, EC 4.2.1.46). Catalysed by dTDP-glucose 4,6-dehydratase: rfbB (FF125_00665).
3) dTDP-4-oxo-6-deoxy-D-glucose <=> dTDP-4-dehydro-beta-L-rhamnose (R06514, EC 5.1.3.13). Catalysed by dTDP-4-dehydrorhamnose 3,5-epimerase: rfbC (FF125_07450), rfbC (FF125_12075).
4) dTDP-4-dehydro-beta-L-rhamnose => dTDP-L-rhamnose. dTDP-L-rhamnose + NADP+ <=> dTDP-4-dehydro-beta-L-rhamnose + NADPH + H+ (R02777, EC 1.1.1.133). Catalysed by dTDP-4-dehydrorhamnose reductase: FF125_15450.

## Compounds on the reference map, across all species
D-Glucose 1-phosphate; dTDP-4-dehydro-beta-L-rhamnose; dTDP-glucose; dTDP-6-deoxy-beta-L-talose; dTDP-L-rhamnose; dTDP-4-amino-4,6-dideoxy-D-glucose; dTDP-D-glucuronate; dTDP-3,4-dioxo-2,6-dideoxy-D-glucose; dTDP-D-fucose; dTDP-4-dimethylamino-4,6-dideoxy-5-C-methyl-D-allose; dTDP-4-oxo-5-C-methyl-L-rhamnose; dTDP-4-amino-4,6-dideoxy-5-C-methyl-D-allose; dTDP-4-oxo-6-deoxy-D-glucose; dTDP-3-oxo-6-deoxy-D-glucose; dTDP-3-oxo-4,6-dideoxy-D-glucose; dTDP-3-amino-3,4,6-trideoxy-D-glucose; dTDP-D-desosamine; dTDP-6-deoxy-D-allose; dTDP-3-methyl-4-oxo-2,6-dideoxy-L-allose; dTDP-L-mycarose; Maltol; dTDP-L-megosamine; dTDP-L-olivose; dTDP-L-oleandrose; dTDP-4-oxo-2,6-dideoxy-D-glucose; dTDP-3-amino-3,6-dideoxy-D-glucose; dTDP-4-oxo-6-deoxy-D-allose; dTDP-4-oxo-2,6-dideoxy-L-mannose; dTDP-4-oxo-2,6-dideoxy-D-allose; dTDP-D-mycaminose; dTDP-3-amino-2,3,6-trideoxy-4-keto-D-glucose; dTDP-5-dimethyl-L-lyxose; dTDP-3-oxo-2,6-dideoxy-D-glucose; dTDP-2,6-dideoxy-D-kanosamine; dTDP-D-angolosamine; dTDP-4-oxo-2,3,6-trideoxy-D-glucose; dTDP-4-amino-2,3,4,6-tetradeoxy-D-glucose; dTDP-D-forosamine; dTDP-3-methyl-4-oxo-2,6-dideoxy-D-glucose; dTDP-3-amino-3,6-dideoxy-alpha-D-galactopyranose; dTDP-3-dimethylamino-3,6-dideoxy-alpha-D-galactopyranose; dTDP-3-dehydro-6-deoxy-alpha-D-galactopyranose; dTDP-3-acetamido-3,6-dideoxy-alpha-D-galactopyranose; dTDP-alpha-D-fucofuranose; dTDP-3-O-methyl-4-oxo-2,6-dideoxy-L-mannose; dTDP-3-N,N-dimethylamino-2,3,6-trideoxy-4-keto-D-glucose; dTDP-3-N,N-dimethylamino-4-oxo-2,3,6-trideoxy-L-allose; dTDP-4-hydroxyamino-4,6-dideoxy-alpha-D-glucose; dTDP-4-deoxy-4-thio-alpha-D-digitoxose; dTDP-3-O-methyl-beta-L-rhamnose; dTDP-4-oxo-alpha-D-xylose; dTDP-4-oxo-2-deoxy-alpha-D-pentos-2-ene; dTDP-4-oxo-2-deoxy-beta-L-xylose; dTDP-4-amino-2,4-dideoxy-beta-L-xylose; dTDP-4-methylamino-2,4-dideoxy-beta-L-xylose; dTDP-4-ethylamino-3-O-methyl-2,4-dideoxy-L-threo-pentopyranose; dTDP-3-methyl-4-oxo-alpha-D-ribopyranose; dTDP-madurosamine

## Modules complete in this genome
  dTDP-L-Rha biosynthesis, Glc-1P => dTDP-L-Rha (M00793)

## Related pathways
  Novobiocin biosynthesis; Amino sugar and nucleotide sugar metabolism; Streptomycin biosynthesis
